Organism: Fragaria vesca
Source: MapMan bin assignment (PLAZA 5.0)

Catalytic component (1):
FvH4_6g30820

Regulatory component (2):
FvH4_3g04490, FvH4_4g37370

MapMan bin: Cell cycle organisation > cytokinesis > phragmoplast disassembly > Katanin ATP-dependent microtubule severing complex
Identifier: 13.4.4.2
Parent bin: Cell cycle organisation > cytokinesis > phragmoplast disassembly
Child terms with annotated genes: Cell cycle organisation > cytokinesis > phragmoplast disassembly > Katanin ATP-dependent microtubule severing complex > catalytic component (1); Cell cycle organisation > cytokinesis > phragmoplast disassembly > Katanin ATP-dependent microtubule severing complex > regulatory component (2)
